Cornified envelope formation - Oenococcus sp. UCMA 16435
KEGG pathway oen04382
Organism: Oenococcus sp. UCMA 16435 (Prokaryotes > Bacteria > Bacilli > Oenococcus)
The steps and any description are KEGG's general ones. This genome's genes are matched to them by orthology.
Class: Organismal Systems > Development and regeneration

Genes:
  DSM07_05335: glycoside hydrolase family 30 protein [K01201; EC 3.2.1.45]
  DSM07_05605: C1 family peptidase [K01372; EC 3.4.22.40]
  DSM07_07820: C1 family peptidase [K01372; EC 3.4.22.40]
